A KEGG organism pathway
Organism: Streptomyces tubercidicus (Prokaryotes > Bacteria > Actinomycetota > Streptomyces)
Genes are placed on KEGG's reference pathway by orthology. The organism may not use every step.

## Reaction sequence 1
1) L-Serine + L-Homocysteine => L-Cystathionine. L-Serine + L-Homocysteine <=> L-Cystathionine + H2O (R01290, EC 4.2.1.22). Catalysed by cystathionine beta-synthase: STRTU_004307.
2) L-Cystathionine <=> L-Cysteine. L-Cystathionine + H2O <=> L-Cysteine + Ammonia + 2-Oxobutanoate (R01001, EC 4.4.1.1). Catalysed by cystathionine gamma-lyase: STRTU_003455.

## Reaction sequence 2 (genes listed for only part of it)
1) L-Aspartate => 4-Phospho-L-aspartate. ATP + L-Aspartate <=> ADP + 4-Phospho-L-aspartate (R00480, EC 2.7.2.4). Catalysed by aspartate kinase: STRTU_003213.
2) 4-Phospho-L-aspartate => L-Aspartate 4-semialdehyde. L-Aspartate 4-semialdehyde + Orthophosphate + NADP+ <=> 4-Phospho-L-aspartate + NADPH + H+ (R02291, EC 1.2.1.11). Catalysed by aspartate-semialdehyde dehydrogenase: STRTU_003212, STRTU_004712.
3) L-Aspartate 4-semialdehyde <=> L-Homoserine. L-Homoserine + NAD+ <=> L-Aspartate 4-semialdehyde + NADH + H+ (R01773, EC 1.1.1.3). Catalysed by homoserine dehydrogenase: STRTU_002195. Alternatively: L-Homoserine + NADP+ <=> L-Aspartate 4-semialdehyde + NADPH + H+ (R01775, EC 1.1.1.3). Catalysed by homoserine dehydrogenase: STRTU_002195.
4) L-Homoserine <=> O-Succinyl-L-homoserine. Reaction R01777. No gene is listed for this step.
5) O-Succinyl-L-homoserine => L-Cystathionine. O-Succinyl-L-homoserine + L-Cysteine <=> L-Cystathionine + Succinate (R03260, EC 2.5.1.48). Catalysed by cystathionine gamma-synthase: STRTU_002514, STRTU_006569.
6) From the product of step 3: L-Homoserine => O-Phospho-L-homoserine. ATP + L-Homoserine <=> ADP + O-Phospho-L-homoserine (R01771, EC 2.7.1.39). Catalysed by homoserine kinase: thrB (STRTU_002193).
7) O-Phospho-L-homoserine => L-Cystathionine. Reaction R13363. No gene is listed for this step.
8) L-Cystathionine => L-Homocysteine. L-Cystathionine + H2O <=> L-Homocysteine + Ammonia + Pyruvate (R01286, EC 4.4.1.13). Catalysed by cysteine-S-conjugate beta-lyase: STRTU_006664.
9) L-Homocysteine => L-Methionine. 5-Methyltetrahydrofolate + L-Homocysteine <=> Tetrahydrofolate + L-Methionine (R00946, EC 2.1.1.13). Catalysed by 5-methyltetrahydrofolate--homocysteine methyltransferase: metH (STRTU_005772). Alternatively: 5-Methyltetrahydropteroyltri-L-glutamate + L-Homocysteine <=> Tetrahydropteroyltri-L-glutamate + L-Methionine (R04405, EC 2.1.1.14). Catalysed by 5-methyltetrahydropteroyltriglutamate--homocysteine methyltransferase: metE (STRTU_006823).

## Reaction sequence 3 (genes listed for only part of it)
1) L-Methionine => S-Adenosyl-L-methionine. Orthophosphate + Diphosphate + S-Adenosyl-L-methionine <=> ATP + L-Methionine + H2O (R00177, EC 2.5.1.6). Catalysed by S-adenosylmethionine synthetase: metK (STRTU_005964).
2) S-Adenosyl-L-methionine => S-Adenosyl-L-homocysteine. Reaction R04858. No gene is listed for this step.
3) S-Adenosyl-L-homocysteine => L-Homocysteine. S-Adenosyl-L-homocysteine + H2O <=> Adenosine + L-Homocysteine (R00192, EC 3.13.2.1). Catalysed by adenosylhomocysteinase: STRTU_002615, ahcY (STRTU_004376).
4) L-Serine + L-Homocysteine => L-Cystathionine. Reaction R01290 (STRTU_004307), as in step 1 of reaction sequence 1.

## Further reactions
  S-Adenosylmethioninamine => 5'-Methylthioadenosine. S-Adenosylmethioninamine + Putrescine <=> 5'-Methylthioadenosine + Spermidine (R01920, EC 2.5.1.16). Catalysed by spermidine synthase: STRTU_003750.
  5'-Methylthioadenosine => S-Methyl-5-thio-D-ribose 1-phosphate. 5'-Methylthioadenosine + Orthophosphate <=> Adenine + S-Methyl-5-thio-D-ribose 1-phosphate (R01402, EC 2.4.2.28). Catalysed by 5'-methylthioadenosine phosphorylase: STRTU_004175; purine-nucleoside/S-methyl-5'-thioadenosine phosphorylase / adenosine deaminase: pgeF (STRTU_005321).
  S-Methyl-5-thio-D-ribose 1-phosphate <=> S-Methyl-5-thio-D-ribulose 1-phosphate (R04420, EC 5.3.1.23). Catalysed by methylthioribose-1-phosphate isomerase: mtnA (STRTU_004388).
  1,2-Dihydroxy-5-(methylthio)pent-1-en-3-one => 4-Methylthio-2-oxobutanoic acid. 1,2-Dihydroxy-5-(methylthio)pent-1-en-3-one + Oxygen <=> 4-Methylthio-2-oxobutanoic acid + Formate (R07364, EC 1.13.11.54). Catalysed by 1,2-dihydroxy-3-keto-5-methylthiopentene dioxygenase: STRTU_000735.
  O-Acetyl-L-serine + Hydrogen sulfide => L-Cysteine. O-Acetyl-L-serine + Hydrogen sulfide <=> L-Cysteine + Acetate (R00897, EC 2.5.1.47). Catalysed by cysteine synthase: STRTU_006130.
  1,2-Dihydroxy-5-(methylthio)pent-1-en-3-one => 3-(Methylthio)propanoate. 1,2-Dihydroxy-5-(methylthio)pent-1-en-3-one + Oxygen <=> 3-(Methylthio)propanoate + Formate + CO (R07363, EC 1.13.11.53). Catalysed by 1,2-dihydroxy-3-keto-5-methylthiopentene dioxygenase: STRTU_000735.
  L-Homocysteine => L-Methionine. S-Methyl-L-methionine + L-Homocysteine <=> 2 L-Methionine (R11063, EC 2.1.1.10). Catalysed by homocysteine S-methyltransferase: mmuM (STRTU_000865).
  O-Acetyl-L-homoserine => L-Homocysteine. O-Acetyl-L-homoserine + Thiosulfate + Thioredoxin + H+ <=> L-Homocysteine + Sulfite + Thioredoxin disulfide + Acetate (R02026). Catalysed by cystathionine gamma-synthase: STRTU_002514, STRTU_006569.
  O-Acetyl-L-homoserine => L-Cystathionine. O-Acetyl-L-homoserine + L-Cysteine <=> L-Cystathionine + Acetate (R03217, EC 2.5.1.48). Catalysed by cystathionine gamma-synthase: STRTU_002514, STRTU_006569.
  O-Succinyl-L-homoserine => 2-Oxobutanoate. O-Succinyl-L-homoserine + H2O <=> 2-Oxobutanoate + Succinate + Ammonia (R00999, EC 2.5.1.48). Catalysed by cystathionine gamma-synthase: STRTU_002514, STRTU_006569.
  2-Oxobutanoate <=> (S)-2-Aminobutanoate. (S)-2-Aminobutanoate + 2-Oxoglutarate <=> 2-Oxobutanoate + L-Glutamate (R10991, EC 2.6.1.42). Catalysed by branched-chain amino acid aminotransferase: STRTU_000696, STRTU_002016, STRTU_005892.
  (S)-2-Aminobutanoate => gamma-L-Glutamyl-L-2-aminobutyrate. ATP + L-Glutamate + (S)-2-Aminobutanoate <=> ADP + Orthophosphate + gamma-L-Glutamyl-L-2-aminobutyrate (R10993, EC 6.3.2.2). Catalysed by glutamate---cysteine ligase: egtA (STRTU_000912).
  O-Succinyl-L-homoserine => L-Homocysteine. O-Succinyl-L-homoserine + Hydrogen sulfide <=> L-Homocysteine + Succinate (R01288, EC 2.5.1.48). Catalysed by cystathionine gamma-synthase: STRTU_002514, STRTU_006569.
  L-Cysteine <=> Pyruvate. L-Cysteine + H2O <=> Hydrogen sulfide + Pyruvate + Ammonia (R00782, EC 4.4.1.1, 4.4.1.13, 4.4.1.28). Catalysed by cystathionine gamma-lyase: STRTU_003455; cysteine-S-conjugate beta-lyase: STRTU_006664; L-cysteine desulfidase: STRTU_006130.
  3-Sulfino-L-alanine => 3-Sulfinylpyruvate. 3-Sulfino-L-alanine + 2-Oxoglutarate <=> 3-Sulfinylpyruvate + L-Glutamate (R02619, EC 2.6.1.1). Catalysed by aspartate aminotransferase: STRTU_003974.
  Mercaptopyruvate => Pyruvate. Mercaptopyruvate + Thioredoxin <=> Hydrogen sulfide + Pyruvate + Thioredoxin disulfide (R03105, EC 2.8.1.2). Catalysed by thiosulfate/3-mercaptopyruvate sulfurtransferase: STRTU_001721, STRTU_002928.
  L-Cysteine <=> Mercaptopyruvate. L-Cysteine + 2-Oxoglutarate <=> Mercaptopyruvate + Glutamate (R00896, EC 2.6.1.1). Catalysed by aspartate aminotransferase: STRTU_003974.
  L-Cysteate <=> 3-Sulfopyruvate. L-Cysteate + 2-Oxoglutarate <=> 3-Sulfopyruvate + L-Glutamate (R02433, EC 2.6.1.1). Catalysed by aspartate aminotransferase: STRTU_003974.
  L-Cysteine <=> D-Cysteine (R00903, EC 5.1.1.10). Catalysed by amino-acid racemase: STRTU_006934.
  L-Cystine => Thiocysteine. L-Cystine + H2O <=> Pyruvate + Ammonia + Thiocysteine (R02408, EC 4.4.1.1, 4.4.1.13). Catalysed by cystathionine gamma-lyase: STRTU_003455; cysteine-S-conjugate beta-lyase: STRTU_006664.
  L-Serine => Dehydroalanine. L-Serine <=> Dehydroalanine + H2O (R00590, EC 4.3.1.17). Catalysed by L-serine dehydratase: STRTU_002085.
  O-Phospho-L-serine <=> 3-Phosphonooxypyruvate. O-Phospho-L-serine + 2-Oxoglutarate <=> 3-Phosphonooxypyruvate + L-Glutamate (R04173, EC 2.6.1.52). Catalysed by phosphoserine aminotransferase: serC (STRTU_002785).
  3-Phosphonooxypyruvate <=> 3-Phospho-D-glycerate. 3-Phospho-D-glycerate + NAD+ <=> 3-Phosphonooxypyruvate + NADH + H+ (R01513, EC 1.1.1.95). Catalysed by D-3-phosphoglycerate dehydrogenase / 2-oxoglutarate reductase: serA (STRTU_002026).
  O-Phospho-L-serine => L-Cysteine. O-Phospho-L-serine + Hydrogen sulfide <=> L-Cysteine + Orthophosphate (R07274, EC 2.5.1.47). Catalysed by cysteine synthase: STRTU_006130.
  O-Phospho-L-serine => S-Sulfo-L-cysteine. O-Phospho-L-serine + Thiosulfate <=> S-Sulfo-L-cysteine + Orthophosphate (R12092, EC 2.8.5.1). Catalysed by S-sulfo-L-cysteine synthase (3-phospho-L-serine-dependent): STRTU_001428, STRTU_007026.
  (2R)-3-Sulfolactate <=> 3-Sulfopyruvate. (2R)-3-Sulfolactate + NAD+ <=> 3-Sulfopyruvate + NADH + H+ (R07136, EC 1.1.1.37). Catalysed by malate dehydrogenase: STRTU_002683.

## Compounds on the reference map, across all species
S-Adenosyl-L-methionine; S-Adenosyl-L-homocysteine; Pyruvate; L-Alanine; L-Aspartate; Glutathione; Sulfate; L-Serine; L-Methionine; Sulfite; L-Cysteine; 2-Oxobutanoate; L-Homocysteine; 5'-Methylthioadenosine; 3-Phospho-D-glycerate; L-Homoserine; Hydrogen sulfide; Methanethiol; L-Aspartate 4-semialdehyde; L-Cystine; L-Cysteate; 3-Sulfino-L-alanine; D-Cysteine; Mercaptopyruvate; O-Acetyl-L-serine; O-Phospho-L-serine; O-Acetyl-L-homoserine; O-Succinyl-L-homoserine; S-Adenosylmethioninamine; 4-Methylthio-2-oxobutanoic acid; 1-Aminocyclopropane-1-carboxylate; L-Homocystine; Thiocysteine; Dehydroalanine; L-Cystathionine; (S)-2-Aminobutanoate; L-Methionine S-oxide; 4-Phospho-L-aspartate; 5-Methylthio-D-ribose; N-Formylmethionine; 3-Phosphonooxypyruvate; S-Inosyl-L-homocysteine; S-Ribosyl-L-homocysteine; S-Methyl-5-thio-D-ribose 1-phosphate; S-Methyl-5-thio-D-ribulose 1-phosphate; Nicotianamine; Aminoacyl-L-methionine; S-Glutathionyl-L-cysteine; 3-Sulfinylpyruvate; 3-Sulfopyruvate; 3-Mercaptolactate; S-Sulfo-L-cysteine; Ethylene; 3-(Methylthio)propanoate; Sulfur dioxide; 1-Deoxy-D-xylulose 5-phosphate; HSO3-; (S)-3-Sulfolactate; (2R)-3-Sulfolactate; 1,2-Dihydroxy-5-(methylthio)pent-1-en-3-one; 2,3-Diketo-5-methylthiopentyl-1-phosphate; 2-Hydroxy-3-keto-5-methylthiopentenyl-1-phosphate; N-Acyl-L-homoserine lactone; 5'-S-Methyl-5'-thioinosine; gamma-L-Glutamyl-L-2-aminobutyrate; Ophthalmate; S-Methyl-1-thio-D-xylulose 5-phosphate

The pathway described above: Cysteine and methionine metabolism - Streptomyces tubercidicus
KEGG pathway stud00270
Class: Metabolism > Amino acid metabolism

Cysteine and methionine are sulfur-containing amino acids. Cysteine is synthesized from serine through different pathways in different organism groups. In bacteria and plants, cysteine is converted from serine (via acetylserine) by transfer of hydrogen sulfide. In animals, methionine-derived homocysteine is used as sulfur source and its condensation product with serine (cystathionine) is converted to cysteine. Cysteine is metabolized to pyruvate in multiple routes. Methionine is an essential amino acid, which animals cannot synthesize. In bacteria and plants, methionine is synthesized from aspartate. S-Adenosylmethionine (SAM), synthesized from methionine and ATP, is a methyl group donor in many important transfer reactions including DNA methylation for regulation of gene expression. SAM may also be used to regenerate methionine in the methionine salvage pathway.

## Modules complete in this genome
  Cysteine biosynthesis, homocysteine + serine => cysteine (M00338)

## Related pathways
  Glycolysis / Gluconeogenesis; Alanine, aspartate and glutamate metabolism; Glycine, serine and threonine metabolism; Valine, leucine and isoleucine biosynthesis; Taurine and hypotaurine metabolism; Glutathione metabolism; Pyruvate metabolism; Propanoate metabolism; Pantothenate and CoA biosynthesis; Terpenoid backbone biosynthesis; Sulfur metabolism
